Lipopolysaccharide biosynthesis in Thalassovita mangrovi

Class: Bacterial outer membrane biogenesis. Proteins placed by automatic annotation (unreviewed entries).

Member: 3-deoxy-8-phosphooctulonate synthase (EC 2.5.1.55). Genes: kdsA (GR167_11085, A0A6L8LIK7)
  D-arabinose 5-phosphate + phosphoenolpyruvate + H2O = 3-deoxy-alpha-D-manno-2-octulosonate-8-phosphate + phosphate [RHEA:14053]
